A KEGG organism pathway
Organism: Acanthamoeba castellanii (Eukaryotes > Protists > Amoebozoa > Acanthamoeba)
Derived from the reference map by orthology, which does not show that the pathway is active here.

[Genes]
- ACA1_384660: retinoblastoma binding protein 4 variant isoform 1, putative [K10752]
- ACA1_221350: udpn-acetylglucosamine--peptide n-acetylglucosaminyltransferase spindly, putative [K09667; EC 2.4.1.255]
- ACA1_093500: zinc finger domain containing protein [K10695; EC 2.3.2.27]
- ACA1_129500: E3 ubiquitin-protein ligase RING2, putative [K10695; EC 2.3.2.27]
- ACA1_075320: hypothetical protein [K06689; EC 2.3.2.23]
- ACA1_187890: ubiquitinconjugating enzyme E2, putative [K06689; EC 2.3.2.23]
- ACA1_293860: ubiquitin specific peptidase 16, putative [K11844; EC 3.4.19.12]
- ACA1_116850: JmjC domain containing protein [K10276; EC 1.14.11.27]
- ACA1_058710: Sphase kinase-associated protein, putative [K03094]
- ACA1_290190: SCF ubiquitin ligase complex protein SKP1a, putative [K03094]
- ACA1_382550: sulfur metabolism negative regulator SconC, putative [K03094]
- ACA1_385430: S-phase kinase-associated protein 1A isoform b, putative [K03094]
- ACA1_234340: Ubiquitin carboxylterminal hydrolase domain containing protein [K11838; EC 3.4.19.12]
- ACA1_053360: zinc finger, domain containing protein [K11488]
- ACA1_385680: casein kinase ii subunit beta, putative [K03115]
- ACA1_058010: WD40 repeat protein [K11805]
- ACA1_277460: CrcB family protein [K14827]
- ACA1_396240: transcription factor e2f/dimerization partner (tdp) domain containing protein [K04683]
- ACA1_203050: WD domain, Gbeta repeat, domain containing protein [K14963]
- ACA1_285640: WD repeat domain 5 family protein [K14963]
- ACA1_296720: histone deacetylase 1, putative [K06067; EC 3.5.1.98]

This pathway is Polycomb repressive complex - Acanthamoeba castellanii.
KEGG pathway acan03083
Class: Genetic Information Processing > Chromosome
